Pathway: Mismatch repair - Aspergillus puulaauensis
KEGG pathway apuu03430
Organism: Aspergillus puulaauensis (Eukaryotes > Fungi > Ascomycetes > Eurotiomycetes)
Derived from the reference map by orthology, which does not show that the pathway is active here.
Class: Genetic Information Processing > Replication and repair

DNA mismatch repair (MMR) is a highly conserved biological pathway that plays a key role in maintaining genomic stability. MMR corrects DNA mismatches generated during DNA replication, thereby preventing mutations from becoming permanent in dividing cells. MMR also suppresses homologous recombination and was recently shown to play a role in DNA damage signaling. Defects in MMR are associated with genome-wide instability, predisposition to certain types of cancer including HNPCC, resistance to certain chemotherapeutic agents, and abnormalities in meiosis and sterility in mammalian systems. The Escherichia coli MMR pathway has been extensively studied and is well characterized. In E. coli, the mismatch-activated MutS-MutL-ATP complex licenses MutH to incise the nearest unmethylated GATC sequence. UvrD and an exonuclease generate a gap. This gap is filled by pol III and DNA ligase. The GATC sites are then methylated by Dam. Several human MMR proteins have been identified based on their homology to E. coli MMR proteins. These include human homologs of MutS and MutL. Although E. coli MutS and MutL proteins are homodimers, human MutS and MutL homologs are heterodimers. The role of hemimethylated dGATC sites as a signal for strand discrimination is not conserved from E. coli to human. Human MMR is presumed to be nick-directed in vivo, and is thought to discriminate daughter and template strands using a strand-specific nick.

## Genes
POL3 (APUU_20269A): DNA-directed DNA polymerase delta [K02327; EC 2.7.7.7]
APUU_20257A: uncharacterized protein [K03504]
APUU_20852A: uncharacterized protein [K03505]
APUU_40600S: uncharacterized protein [K03657; EC 5.6.2.4]
POL30 (APUU_11646A): proliferating cell nuclear antigen [K04802]
RFA1 (APUU_80628A): replication factor A protein 1 [K07466]
MLH1 (APUU_12028A): DNA mismatch repair protein [K08734]
MSH2 (APUU_30820S): MutS-like protein [K08735]
MSH3 (APUU_40714A): mismatch repair protein Msh3 [K08736]
MSH6 (APUU_21408S): DNA mismatch repair protein msh6 [K08737]
MLH3 (APUU_70542S): DNA mismatch repair protein [K08739]
RFA2 (APUU_11503S): replication factor A protein 2 [K10739]
EXO1 (APUU_30491A): Rad2 nuclease [K10746; EC 3.1.-.-]
APUU_11159S: uncharacterized protein [K10747; EC 6.5.1.1, 6.5.1.6, 6.5.1.7]
APUU_51176A: uncharacterized protein [K10754]
RFC4 (APUU_10769A): replication factor C subunit 4 [K10755]
APUU_30565A: uncharacterized protein [K10755]
APUU_30566A: uncharacterized protein [K10755]
APUU_41496S: uncharacterized protein [K10756]
RFC5 (APUU_51180A): replication factor C (RF-C) subunit [K10756]
APUU_51285A: uncharacterized protein [K10858]
